# Photosynthesis > photophosphorylation > photosystem I > PS-I complex > component PsaE

Organism: Secale cereale
Source: MapMan bin assignment (PLAZA 5.0)

Genes assigned to this bin (1):
- GWHGASIY029568

Identifier: 1.1.4.2.5
Parent bin: Photosynthesis > photophosphorylation > photosystem I > PS-I complex
